Glycerophospholipid metabolism - Pecten maximus (king scallop)
KEGG pathway pmax00564
Organism: Pecten maximus (king scallop) (Eukaryotes > Animals > other Protostomes > Mollusks)
Projected from a reference pathway through KEGG orthologs, so not all of it need apply to this organism.
Class: Metabolism > Lipid metabolism

Phosphatidylcholine (PC) biosynthesis, choline => PC (module M00090, complete in this genome)
Step 1: Choline => Choline phosphate. ATP + Choline <=> ADP + Choline phosphate (R01021, EC 2.7.1.32). Catalysed by choline/ethanolamine kinase: 117335570.
Step 2: Choline phosphate => CDP-choline. CTP + Choline phosphate <=> Diphosphate + CDP-choline (R01890, EC 2.7.7.15). Catalysed by choline-phosphate cytidylyltransferase: 117342570.
Step 3: CDP-choline => Phosphatidylcholine. CDP-choline + 1,2-Diacyl-sn-glycerol <=> CMP + Phosphatidylcholine (R01321, EC 2.7.8.2). Catalysed by choline/ethanolamine phosphotransferase: 117335545.

Phosphatidylcholine (PC) biosynthesis, PE => PC (module M00091, complete in this genome)
Step 1: Phosphatidylethanolamine => Phosphatidyl-N-methylethanolamine. S-Adenosyl-L-methionine + Phosphatidylethanolamine <=> S-Adenosyl-L-homocysteine + Phosphatidyl-N-methylethanolamine (R02056, EC 2.1.1.17). Catalysed by phosphatidylethanolamine/phosphatidyl-N-methylethanolamine N-methyltransferase: 117315651.
Step 2: Phosphatidyl-N-methylethanolamine => Phosphatidyl-N-dimethylethanolamine. S-Adenosyl-L-methionine + Phosphatidyl-N-methylethanolamine <=> S-Adenosyl-L-homocysteine + Phosphatidyl-N-dimethylethanolamine (R03424, EC 2.1.1.71). Catalysed by phosphatidylethanolamine/phosphatidyl-N-methylethanolamine N-methyltransferase: 117315651.
Step 3: Phosphatidyl-N-dimethylethanolamine => Phosphatidylcholine. S-Adenosyl-L-methionine + Phosphatidyl-N-dimethylethanolamine <=> S-Adenosyl-L-homocysteine + Phosphatidylcholine (R01320, EC 2.1.1.71). Catalysed by phosphatidylethanolamine/phosphatidyl-N-methylethanolamine N-methyltransferase: 117315651.

Phosphatidylethanolamine (PE) biosynthesis, ethanolamine => PE (module M00092, complete in this genome)
Step 1: Ethanolamine => Ethanolamine phosphate. ATP + Ethanolamine <=> ADP + Ethanolamine phosphate (R01468, EC 2.7.1.82). Catalysed by ethanolamine kinase: 117336166; choline/ethanolamine kinase: 117335570.
Step 2: Ethanolamine phosphate => CDP-ethanolamine. CTP + Ethanolamine phosphate <=> Diphosphate + CDP-ethanolamine (R02038, EC 2.7.7.14). Catalysed by ethanolamine-phosphate cytidylyltransferase: 117331278.
Step 3: CDP-ethanolamine => Phosphatidylethanolamine. CDP-ethanolamine + 1,2-Diacyl-sn-glycerol <=> CMP + Phosphatidylethanolamine (R02057, EC 2.7.8.1). Catalysed by ethanolaminephosphotransferase: 117324952; choline/ethanolamine phosphotransferase: 117335545.

Phosphatidylethanolamine (PE) biosynthesis, PA => PS => PE (module M00093, partly present)
Step 1: Phosphatidate => CDP-diacylglycerol. CTP + Phosphatidate <=> Diphosphate + CDP-diacylglycerol (R01799, EC 2.7.7.41). Catalysed by phosphatidate cytidylyltransferase: 117336363.
Step 2: CDP-diacylglycerol => Phosphatidylserine. Reaction R01800. No gene is listed for this step.
Step 3: Phosphatidylserine => Phosphatidylethanolamine. Phosphatidylserine <=> Phosphatidylethanolamine + CO2 (R02055, EC 4.1.1.65). Catalysed by phosphatidylserine decarboxylase: 117338185.

Further reactions
* Choline => Acetylcholine. Acetyl-CoA + Choline <=> CoA + Acetylcholine (R01023, EC 2.3.1.6). Catalysed by choline O-acetyltransferase: 117328266.
* Phosphatidylcholine => Phosphatidate. Phosphatidylcholine + H2O <=> Phosphatidate + Choline (R01310, EC 3.1.4.4). Catalysed by phospholipase D1/2: 117327709; phospholipase D3/4: 117324000.
* Phosphatidate => 1,2-Diacyl-sn-glycerol. Phosphatidate + H2O <=> 1,2-Diacyl-sn-glycerol + Orthophosphate (R02239, EC 3.1.3.4). Catalysed by phospholipid phosphatase: 117326176; phosphatidate phosphatase LPIN: 117316232; diacylglycerol diphosphate phosphatase / phosphatidate phosphatase: 117339146.
* 1,2-Diacyl-sn-glycerol => Phosphatidate. ATP + 1,2-Diacyl-sn-glycerol <=> ADP + Phosphatidate (R02240, EC 2.7.1.107). Catalysed by diacylglycerol kinase (ATP): 117322421, 117342348.
* Phosphatidylcholine => 1-Acyl-sn-glycero-3-phosphocholine. Phosphatidylcholine + H2O <=> 1-Acyl-sn-glycero-3-phosphocholine + Fatty acid (R01315, EC 3.1.1.4). Catalysed by secretory phospholipase A2: 117320326, 117326868, 117332499, 117333057, 117333382, 117337071, 117337410, 117337751, 117341706, 117342478, 117342907, 117343981, 117345037; phospholipase B1, membrane-associated: 117344102; cytosolic phospholipase A2: 117321997; calcium-independent phospholipase A2: 117325741; HRAS-like suppressor 3: 117319236, 117319255.
* 1-Acyl-sn-glycero-3-phosphocholine => Phosphatidylcholine. Acyl-CoA + 1-Acyl-sn-glycero-3-phosphocholine <=> CoA + Phosphatidylcholine (R01318, EC 2.3.1.23). Catalysed by lysophosphatidylcholine acyltransferase / lyso-PAF acetyltransferase: 117337178; lysophospholipid acyltransferase 5: 117345135.
* Phosphatidylcholine => 2-Acyl-sn-glycero-3-phosphocholine. Phosphatidylcholine + H2O <=> 2-Acyl-sn-glycero-3-phosphocholine + Fatty acid (R01316, EC 3.1.1.32). Catalysed by HRAS-like suppressor 3: 117319236, 117319255.
* 1-Acyl-sn-glycero-3-phosphocholine => sn-Glycero-3-phosphocholine. 1-Acyl-sn-glycero-3-phosphocholine + H2O <=> sn-Glycero-3-phosphocholine + Fatty acid (R02746, EC 3.1.1.5). Catalysed by lysophospholipase I: 117324910; lysophospholipase III: 117337417; phospholipase B1, membrane-associated: 117344102; lysophospholipid hydrolase: 117323549.
* sn-Glycerol 3-phosphate <=> Glycerone phosphate. sn-Glycerol 3-phosphate + NAD+ <=> Glycerone phosphate + NADH + H+ (R00842, EC 1.1.1.8). Catalysed by glycerol-3-phosphate dehydrogenase (NAD+): 117322283.
* Glycerone phosphate => Acylglycerone phosphate. Acyl-CoA + Glycerone phosphate <=> CoA + Acylglycerone phosphate (R01013, EC 2.3.1.42). Catalysed by glyceronephosphate O-acyltransferase: 117324441.
* 1-Acyl-sn-glycerol 3-phosphate => Phosphatidate. Phosphatidate + CoA <=> 1-Acyl-sn-glycerol 3-phosphate + Acyl-CoA (R02241, EC 2.3.1.51). Catalysed by lysophosphatidate acyltransferase: 117321831; lysophosphatidic acid acyltransferase / lysophosphatidylinositol acyltransferase: 117327108; lysophosphatidiate acyltransferase: 117325867.
* sn-Glycerol 3-phosphate <=> Glycerone phosphate. sn-Glycerol 3-phosphate + FAD <=> Glycerone phosphate + FADH2 (R00848, EC 1.1.5.3). Catalysed by glycerol-3-phosphate dehydrogenase: 117317553.
* sn-Glycerol 3-phosphate => 1-Acyl-sn-glycerol 3-phosphate. sn-Glycerol 3-phosphate + Acyl-CoA <=> 1-Acyl-sn-glycerol 3-phosphate + CoA (R00851, EC 2.3.1.15). Catalysed by glycerol-3-phosphate O-acyltransferase 1/2: 117338845; glycerol-3-phosphate O-acyltransferase 3/4: 117339997.
* Phosphatidylcholine => Phosphatidylserine. Phosphatidylcholine + L-Serine <=> Phosphatidylserine + Choline (R07377). Catalysed by phosphatidylserine synthase 1: 117316164.
* Phosphatidylserine => 2-Acyl-sn-glycero-3-phosphoserine. Phosphatidylserine + H2O <=> 2-Acyl-sn-glycero-3-phosphoserine + Fatty acid (R04034, EC 3.1.1.32). Catalysed by HRAS-like suppressor 3: 117319236, 117319255.
* 2-Acyl-sn-glycero-3-phosphocholine => sn-Glycero-3-phosphocholine. 2-Acyl-sn-glycero-3-phosphocholine + H2O <=> sn-Glycero-3-phosphocholine + Fatty acid (R02747, EC 3.1.1.5). Catalysed by phospholipase B1, membrane-associated: 117344102; lysophospholipid hydrolase: 117323549.
* Phosphatidylethanolamine => Phosphatidate. Phosphatidylethanolamine + H2O <=> Ethanolamine + Phosphatidate (R02051, EC 3.1.4.4). Catalysed by phospholipase D1/2: 117327709; phospholipase D3/4: 117324000.
* Phosphatidylethanolamine => Ethanolamine phosphate + 1,2-Diacyl-sn-glycerol. Phosphatidylethanolamine + H2O <=> 1,2-Diacyl-sn-glycerol + Ethanolamine phosphate (R02052, EC 3.1.4.62). Catalysed by ceramide phosphoethanolamine synthase / phosphatidylethanolamine phospholipase C: 117327212.
* Ethanolamine phosphate => N-Methylethanolamine phosphate. S-Adenosyl-L-methionine + Ethanolamine phosphate <=> S-Adenosyl-L-homocysteine + N-Methylethanolamine phosphate (R02037, EC 2.1.1.103). Catalysed by phosphoethanolamine N-methyltransferase: 117337662.
* N-Methylethanolamine phosphate => Phosphodimethylethanolamine. S-Adenosyl-L-methionine + N-Methylethanolamine phosphate <=> S-Adenosyl-L-homocysteine + Phosphodimethylethanolamine (R06868, EC 2.1.1.103). Catalysed by phosphoethanolamine N-methyltransferase: 117337662.
* Phosphodimethylethanolamine => Choline phosphate. S-Adenosyl-L-methionine + Phosphodimethylethanolamine <=> S-Adenosyl-L-homocysteine + Choline phosphate (R06869, EC 2.1.1.103). Catalysed by phosphoethanolamine N-methyltransferase: 117337662.
* Phosphatidylethanolamine => 1-Acyl-sn-glycero-3-phosphoethanolamine. Phosphatidylethanolamine + H2O <=> 1-Acyl-sn-glycero-3-phosphoethanolamine + Fatty acid (R02053, EC 3.1.1.4). Catalysed by secretory phospholipase A2: 117320326, 117326868, 117332499, 117333057, 117333382, 117337071, 117337410, 117337751, 117341706, 117342478, 117342907, 117343981, 117345037; phospholipase B1, membrane-associated: 117344102; cytosolic phospholipase A2: 117321997; calcium-independent phospholipase A2: 117325741; HRAS-like suppressor 3: 117319236, 117319255.
* 1-Acyl-sn-glycero-3-phosphoethanolamine => sn-Glycero-3-phosphoethanolamine. 1-Acyl-sn-glycero-3-phosphoethanolamine + H2O <=> Fatty acid + sn-Glycero-3-phosphoethanolamine (R03416, EC 3.1.1.5). Catalysed by lysophospholipase I: 117324910; phospholipase B1, membrane-associated: 117344102; lysophospholipid hydrolase: 117323549.
* 1-Acyl-sn-glycero-3-phosphoethanolamine => Phosphatidylethanolamine. Phosphatidylethanolamine + CoA <=> 1-Acyl-sn-glycero-3-phosphoethanolamine + Acyl-CoA (R04480, EC 2.3.1.23). Catalysed by lysophospholipid acyltransferase 5: 117345135.
* Phosphatidylethanolamine => 2-Acyl-sn-glycero-3-phosphoethanolamine. Phosphatidylethanolamine + H2O <=> 2-Acyl-sn-glycero-3-phosphoethanolamine + Fatty acid (R02054, EC 3.1.1.32). Catalysed by HRAS-like suppressor 3: 117319236, 117319255.
* 2-Acyl-sn-glycero-3-phosphoethanolamine => sn-Glycero-3-phosphoethanolamine. 2-Acyl-sn-glycero-3-phosphoethanolamine + H2O <=> Fatty acid + sn-Glycero-3-phosphoethanolamine (R03417, EC 3.1.1.5). Catalysed by phospholipase B1, membrane-associated: 117344102; lysophospholipid hydrolase: 117323549.
* Phosphatidylethanolamine => Phosphatidylserine. Phosphatidylethanolamine + L-Serine <=> Phosphatidylserine + Ethanolamine (R07376, EC 2.7.8.29). Catalysed by phosphatidylserine synthase 2: 117339202.
* CDP-diacylglycerol => Phosphatidylglycerophosphate. CDP-diacylglycerol + sn-Glycerol 3-phosphate <=> CMP + Phosphatidylglycerophosphate (R01801, EC 2.7.8.5). Catalysed by CDP-diacylglycerol---glycerol-3-phosphate 3-phosphatidyltransferase: 117321734.
* CDP-diacylglycerol + Phosphatidylglycerol => Cardiolipin. Phosphatidylglycerol + CDP-diacylglycerol <=> Cardiolipin + CMP (R02030, EC 2.7.8.41). Catalysed by cardiolipin synthase (CMP-forming): 117323427.
* Monolysocardiolipin => Cardiolipin. Acyl-CoA + Monolysocardiolipin <=> CoA + Cardiolipin (R09037, EC 2.3.1.-). Catalysed by monolysocardiolipin acyltransferase: 117331889.
* CDP-diacylglycerol => 1-Phosphatidyl-D-myo-inositol. CDP-diacylglycerol + myo-Inositol <=> CMP + 1-Phosphatidyl-D-myo-inositol (R01802, EC 2.7.8.11). Catalysed by CDP-diacylglycerol--inositol 3-phosphatidyltransferase: 117333168.
* 1-Acylglycerophosphoinositol => 1-Phosphatidyl-D-myo-inositol. Acyl-CoA + 1-Acylglycerophosphoinositol <=> CoA + 1-Phosphatidyl-D-myo-inositol (R09034, EC 2.3.1.-). Catalysed by lysophospholipid acyltransferase 7: 117337396; lysophosphatidic acid acyltransferase / lysophosphatidylinositol acyltransferase: 117327108.
* 1-Acyl-sn-glycero-3-phosphoserine => Phosphatidylserine. Acyl-CoA + 1-Acyl-sn-glycero-3-phosphoserine <=> CoA + Phosphatidylserine (R09035, EC 2.3.1.-). Catalysed by lysophospholipid acyltransferase 5: 117345135.
* 1-Acyl-sn-glycero-3-phosphoglycerol => Phosphatidylglycerol. Acyl-CoA + 1-Acyl-sn-glycero-3-phosphoglycerol <=> CoA + Phosphatidylglycerol (R09036, EC 2.3.1.-). Catalysed by lysophosphatidylcholine acyltransferase / lyso-PAF acetyltransferase: 117337178; lysophosphatidylglycerol acyltransferase 1: 117323098.

Modules complete in this genome
* Phosphatidylcholine (PC) biosynthesis, choline => PC (M00090)
* Phosphatidylcholine (PC) biosynthesis, PE => PC (M00091)
* Phosphatidylethanolamine (PE) biosynthesis, ethanolamine => PE (M00092)
